L-tryptophan biosynthesis in Flavobacterium nackdongense

Class: Amino-acid biosynthesis. Proteins placed by automatic annotation (unreviewed entries).

Sub-pathway: L-tryptophan from chorismate
Step 2 of 5: anthranilate phosphoribosyltransferase (EC 2.4.2.18). Genes: trpD (E1750_04460, A0A4P6YBP2)
  N-(5-phospho-beta-D-ribosyl)anthranilate + diphosphate = 5-phospho-alpha-D-ribose 1-diphosphate + anthranilate [RHEA:11768]
Step 3 of 5: phosphoribosylanthranilate isomerase (EC 5.3.1.24). Genes: trpF (E1750_04470, A0A4P6YBS6)
  N-(5-phospho-beta-D-ribosyl)anthranilate = 1-(2-carboxyphenylamino)-1-deoxy-D-ribulose 5-phosphate [RHEA:21540]
Step 4 of 5: indole-3-glycerol-phosphate synthase (EC 4.1.1.48). Genes: trpC (E1750_04465, A0A4P6Y6Q6)
  1-(2-carboxyphenylamino)-1-deoxy-D-ribulose 5-phosphate + H(+) = (1S,2R)-1-C-(indol-3-yl)glycerol 3-phosphate + CO2 + H2O [RHEA:23476]
Step 5 of 5: tryptophan synthase (EC 4.2.1.20). Genes: trpB (E1750_04475, A0A4P6Y8F5), trpA (E1750_04485, A0A4P6YCK5)
  (1S,2R)-1-C-(indol-3-yl)glycerol 3-phosphate + L-serine = D-glyceraldehyde 3-phosphate + L-tryptophan + H2O [RHEA:10532]
